Organism: Vibrio genomosp. F10. Proteins placed by automatic annotation (unreviewed entries).

Sub-pathway: L-glutamate and succinate from L-arginine
Step 4 of 5: succinylglutamate-semialdehyde dehydrogenase (EC 1.2.1.71). Genes: astD (A6E14_05600, A0A1B9R237)
  N-succinyl-L-glutamate 5-semialdehyde + NAD(+) + H2O = N-succinyl-L-glutamate + NADH + 2 H(+) [RHEA:10812]
Step 5 of 5: succinylglutamate desuccinylase (EC 3.5.1.96). Genes: astE (A6E14_01495, A0A1B9R057)
  N-succinyl-L-glutamate + H2O = L-glutamate + succinate [RHEA:15169]

Pathway: L-arginine degradation via AST pathway (amino-acid degradation) in Vibrio genomosp. F10.
